Pathway: RNA degradation - Paramixta manurensis
KEGG pathway pmak03018
Organism: Paramixta manurensis (Prokaryotes > Bacteria > Enterobacteria > Paramixta)
Projected from a reference pathway through KEGG orthologs, so not all of it need apply to this organism.
Class: Genetic Information Processing > Folding, sorting and degradation

The correct processing, quality control and turnover of cellular RNA molecules are critical to many aspects in the expression of genetic information. In eukaryotes, two major pathways of mRNA decay exist and both pathways are initiated by poly(A) shortening of the mRNA. In the 5' to 3' pathway, this is followed by decapping which then permits the 5' to 3' exonucleolytic degradation of transcripts. In the 3' to 5' pathway, the exosome, a large multisubunit complex, plays a key role. The exosome exists in archaeal cells, too. In bacteria, endoribonuclease E, a key enzyme involved in RNA decay and processing, organizes a protein complex called degradosome. RNase E or R interacts with the phosphate-dependent exoribonuclease polynucleotide phosphorylase, DEAD-box helicases, and additional factors in the RNA-degrading complex.

## Genes
PMPD1_3583: RNA pyrophosphohydrolase [K08311; EC 3.6.1.-]
PMPD1_1817: Ribonuclease E [K08300; EC 3.1.26.12]
PMPD1_4273: ATP-dependent RNA helicase RhlB [K03732; EC 5.6.2.7]
PMPD1_3541: Enolase [K01689; EC 4.2.1.11]
PMPD1_4319: Enolase [K01689; EC 4.2.1.11]
PMPD1_0521: Polyribonucleotide nucleotidyltransferase [K00962; EC 2.7.7.8]
PMPD1_1513: ATP-dependent RNA helicase RhlE [K11927; EC 5.6.2.7]
PMPD1_3907: Ribonuclease R [K12573; EC 3.1.13.1]
PMPD1_0523: ATP-dependent RNA helicase DeaD [K05592; EC 5.6.2.7]
PMPD1_4239: ATP-dependent DNA helicase RecQ [K03654; EC 5.6.2.4]
PMPD1_4270: Transcription termination factor Rho [K03628]
PMPD1_4125: ATP-dependent 6-phosphofructokinase [K00850; EC 2.7.1.11]
PMPD1_0802: Chaperone protein DnaK [K04043]
PMPD1_3938: chaperonin GroEL [K04077; EC 5.6.1.7]
PMPD1_3914: RNA-binding protein Hfq [K03666]
PMPD1_3268: Polyphosphate kinase [K00937; EC 2.7.4.1]
PMPD1_0923: Poly(A) polymerase I [K00970; EC 2.7.7.19]
